A KEGG organism pathway
Organism: Kryptolebias marmoratus (mangrove rivulus) (Eukaryotes > Animals > Fishes > other Teleostei)
The steps and any description are KEGG's general ones. This genome's genes are matched to them by orthology.

Reaction sequence 1 (genes listed for only part of it):
1. D-Glucose 1-phosphate => UDP-glucose. UTP + D-Glucose 1-phosphate <=> Diphosphate + UDP-glucose (R00289, EC 2.7.7.9). Catalysed by UTP--glucose-1-phosphate uridylyltransferase: ugp2b (108245623), 108247106.
2. UDP-glucose => UDP-glucuronate. UDP-glucose + H2O + 2 NAD+ <=> UDP-glucuronate + 2 NADH + 2 H+ (R00286, EC 1.1.1.22). Catalysed by UDPglucose 6-dehydrogenase: ugdh (108233291).
3. UDP-glucuronate <=> beta-D-Glucuronoside. UDP-glucuronate + ROH <=> UDP + beta-D-Glucuronoside (R01383, EC 2.4.1.17). Catalysed by glucuronosyltransferase: 108229379, 108229686, 108233721, 108233722, 108233773, 108236932, 108238213, 108238568, ugt5c3 (108240278), 108240291, 108242795, 108242796, 108248977, 108250901.
4. beta-D-Glucuronoside => D-Glucuronate. H2O + beta-D-Glucuronoside <=> D-Glucuronate + Alcohol (R01478, EC 3.2.1.31). Catalysed by beta-glucuronidase: 108233834, 108233835; klotho: kl (108236924).
5. D-Glucuronate <=> L-Gulonate. L-Gulonate + NADP+ <=> D-Glucuronate + NADPH + H+ (R01481, EC 1.1.1.2). Catalysed by alcohol dehydrogenase (NADP+): akr1a1a (108234548), akr1a1b (108244962).
6. L-Gulonate <=> L-Gulono-1,4-lactone. L-Gulono-1,4-lactone + H2O <=> L-Gulonate (R02933, EC 3.1.1.17). Catalysed by gluconolactonase: rgn (108250850).
7. L-Gulono-1,4-lactone => Ascorbate. Reaction R03184 then R00647 or R10053. No gene is listed for this step.

Reaction sequence 2 (genes listed for only part of it):
1. myo-Inositol => D-Glucuronate. myo-Inositol + Oxygen <=> D-Glucuronate + H2O (R01184, EC 1.13.99.1). Catalysed by inositol oxygenase: miox (108230174).
2. D-Glucuronate <=> D-Glucuronate 1-phosphate. ATP + D-Glucuronate <=> ADP + D-Glucuronate 1-phosphate (R01476, EC 2.7.1.43). Catalysed by glucuronokinase: gkup (108246343).
3. D-Glucuronate 1-phosphate => UDP-glucuronate. Reaction R01381. No gene is listed for this step.

Further reactions:
UDP-glucuronate => D-Glucuronate. UDP-glucuronate + H2O <=> UDP + D-Glucuronate (R08615, EC 2.4.1.17). Catalysed by glucuronosyltransferase: 108229379, 108229686, 108233721, 108233722, 108233773, 108236932, 108238213, 108238568, ugt5c3, 108240291, 108242795, 108242796, 108248977, 108250901.
D-Glucuronolactone <=> D-Glucarate. D-Glucuronolactone + NAD+ + 2 H2O <=> D-Glucarate + NADH + H+ (R02957, EC 1.2.1.3). Catalysed by aldehyde dehydrogenase (NAD+): aldh3a2b (108238888), 108239344, 108239348, 108249480, aldh16a1 (108249597); aldehyde dehydrogenase family 9 member A1: aldh9a1b (108238305), aldh9a1a.1 (108246250); aldehyde dehydrogenase family 7 member A1: aldh7a1 (108230647).
2,5-Dioxopentanoate <=> 2-Oxoglutarate. 2,5-Dioxopentanoate + NADP+ + H2O <=> 2-Oxoglutarate + NADPH + H+ (R00264, EC 1.2.1.3). Catalysed by aldehyde dehydrogenase (NAD+): aldh3a2b, 108239344, 108239348, 108249480, aldh16a1.

The pathway described above: Ascorbate and aldarate metabolism - Kryptolebias marmoratus (mangrove rivulus)
KEGG pathway kmr00053
Class: Metabolism > Carbohydrate metabolism
